EMBL GEMs Bartonella bovis 91 4, a genome-scale metabolic model of Bartonella bovis 91 4: subsystems with one or two reactions
The model file names no subsystems; reactions are grouped by the subsystem or pathway that their identifiers have in BiGG, VMH, KEGG or MetaCyc, so a group may be only a fragment of its pathway.

Aromatic Compounds Degradation, B Ketoadipate pathway
- Succinyl-CoA + 3-Oxoadipate => 3-Oxoadipyl-CoA + Succinate in the cytosol. 3-oxoadipate CoA-transferase (EC 2.8.3.6), no gene assigned.

Benzoate degradation
- CoA + 3-Oxoadipyl-CoA => Acetyl-CoA + Succinyl-CoA in the cytosol. 3-oxoadipyl-CoA thiolase (EC 2.3.1.174), no gene assigned.

Coenzymes and prosthetic groups
- 5-amino-1-(5-phospho-D-ribosyl)imidazole + H2O => 4-Amino-5-hydroxymethyl-2-methylpyrimidine + Glycolaldehyde + 0.5 O2 + Phosphate in the cytosol. 4 amino 5 hydroxymethyl 2 methylpyrimidine synthetase, encoded by WP_010700981.1.

Purine metabolism
- 5-Amino-1-(5-Phospho-D-ribosyl)imidazole-4-carboxamide + ATP + Formate => ADP + 5-Formamido-1-(5-phospho-D-ribosyl)imidazole-4-carboxamide + Phosphate in the cytosol. AICART2 (EC 6.3.4.23), no gene assigned.
- ATP + Deoxyguanosine => ADP + DGMP + H+ in the cytosol. Deoxyguanosine kinase (EC 2.7.1.113, 2.7.1.145, 2.7.1.74), no gene assigned.

Purine metabolism (De novo)
- 5-amino-1-(5-phospho-D-ribosyl)imidazole + ATP + CO2 + H2O => 5-amino-1-(5-phospho-D-ribosyl)imidazole-4-carboxylate + ADP + 2 H+ + Phosphate in the cytosol. Phosphoribosylaminoimidazole carboxylase  ATP dependent, encoded by WP_010701657.1 and WP_010701658.1.

TCA cycle
- NAD+ + Dihydrolipoamide => H+ + NADH + Lipoamide in the cytosol. Pyruvate dehydrogenase (dihydrolipoamide dehydrogenase) reversible (EC 1.8.1.4), encoded by WP_010701812.1.
- 2-Oxoglutarate + H+ + Lipoamide <=> CO2 + S Succinyldihydrolipoamide in the cytosol. Oxoglutarate dehydrogenase (lipoamide) (EC 1.2.4.2), encoded by WP_010701814.1.

Ubiquinone Biosynthesis
- 2-Demethylmenaquinone 8 + S-Adenosyl-L-methionine + H+ => S-Adenosyl-L-homocysteine + Menaquinol 8 in the cytosol. S-adenosylmethione:2-demthylmenaquinone methyltransferase (menaquinone 8), no gene assigned.

Starch and sucrose metabolism
- ATP + H2O + Cellobiose => ADP + D-Glucose 6-phosphate + D-Glucose + H+ in the cytosol. Beta-glucoside kinase, no gene assigned.

Cellulose Metabolism
- Phosphate + Cellobiose <=> D-Glucose 1-phosphate + D-Glucose in the cytosol. Cellobiose phosphorylase (EC 2.4.1.20), encoded by WP_010700653.1.

Riboflavin metabolism
- GTP + 3 H2O => Formate + 2 H+ + Diphosphate + 2 5 Diamino 6 hydroxy 4 5 phosphoribosylamino pyrimidine in the cytosol. GTP cyclohydrolase II, encoded by WP_010700934.1.
- H+ + H2O + 2 5 Diamino 6 hydroxy 4 5 phosphoribosylamino pyrimidine => 5-Amino-6-(5'-phosphoribosylamino)uracil + Ammonium in the cytosol. Diaminohydroxyphosphoribosylaminopyrimidine deaminase, encoded by WP_010701145.1.

Fatty acid synthesis
- 3 H+ + Malonyl-[acyl-carrier protein] + 2 NADPH + Octadecanoyl-ACP (n-C18:0ACP) => Acyl carrier protein + CO2 + H2O + 2 NADP+ + Eicosanoyl-ACP (n-C20:0) in the cytosol. Fatty acid biosynthesis (n-C20:0), no gene assigned.

Fructose and mannose metabolism
- D-Fructose 1-phosphate <=> Dihydroxyacetone phosphate + D-Glyceraldehyde in the cytosol. D Fructose 1 phosphate D glyceraldehyde 3 phosphate lyase (EC 4.1.2.13), no gene assigned.
- NAD+ + D-Sorbitol => D-Fructose + H+ + NADH in the cytosol. D sorbitol dehydrogenase  D fructose producing (EC 1.1.1.15), encoded by WP_010701133.1.

Phosphate and sulfur
- Methanesulfonate + O2 + Flavin mononucleotide reduced => Formaldehyde + FMN + H+ + H2O + Sulfite in the cytosol. FmnRD dependent monooxygenase  methanesulfonate, no gene assigned.

Energy Metabolism
- 2 Fe3+ [extracellular space] + Ubiquinol [cytosol] => 2 Fe2+ [extracellular space] + 2 H+ [extracellular space] + Ubiquinone [cytosol]. Quinon:iron(III) oxidoreductase, no gene assigned.
- 2 H2 + NADP+ + Ferredoxin (oxidized form 4:2) <=> 3 H+ + NADPH + Ferredoxin (reduced form 4:2) in the cytosol. Ferredoxin NADPH linked hydrogenase, no gene assigned.

Membrane bioenergetics
- FMN + H+ + NADPH => NADP+ + Flavin mononucleotide reduced in the cytosol. FMN reductase  NADPH dependent, encoded by WP_010701090.1.

Galactose metabolism
- Alpha-D-Galactose 1-phosphate + H+ + UTP <=> Diphosphate + UDPgalactose in the cytosol. Galactose 1 phosphate uridylyltransferase (EC 2.7.7.64), no gene assigned.

Glycine, serine and threonine metabolism
- Glycine + H+ + Lipoylprotein => CO2 + S Aminomethyldihydrolipoylprotein in the cytosol. Glycine-cleavage complex (EC 1.4.4.2), encoded by WP_010701507.1.

One carbon pool by folate
- 5,6,7,8-Tetrahydrofolate + S Aminomethyldihydrolipoylprotein => 5,10-Methylenetetrahydrofolate + Ammonium + Dihydrolipolprotein in the cytosol. Glycine cleavage complex (EC 2.1.2.10), no gene assigned.

Nitrogen metabolism
- CO2 + 5,10-Methylenetetrahydrofolate + NADH + Ammonium => Glycine + NAD+ + 5,6,7,8-Tetrahydrofolate in the cytosol. GLYCL 2 (EC 2.1.2.10), encoded by WP_010701509.1.
- CO2 + H2O <=> Carbonic acid in the cytosol. Carboxylic acid dissociation, encoded by WP_010701780.1.

Glyoxylate and dicarboxylate metabolism
- Glycolate + O2 => Glyoxylate + Hydrogen peroxide in the cytosol. Glycolate oxidase (EC 1.1.3.15), no gene assigned.

Methylglyoxal Metabolism
- H2O + (R)-S-Lactoylglutathione => Reduced glutathione + H+ + D-Lactate in the cytosol. Hydroxyacylglutathione hydrolase (EC 3.1.2.6), encoded by WP_010701439.1.
- Dihydroxyacetone phosphate => Methylglyoxal + Phosphate in the cytosol. Methylglyoxal synthase (EC 4.2.3.3), spontaneous (no gene).

Calvin cycle/Pentose phosphate pathway
- (R)-S-Lactoylglutathione <=> Reduced glutathione + Methylglyoxal in the cytosol. Glyoxalase I; Ni-dependent (EC 4.4.1.5), no gene assigned.

Glutathione metabolism
- Reduced glutathione + H2O => Cys-Gly + L-Glutamate in the cytosol. Glutathione hydralase (periplasmic) (EC 3.4.19, 3.4.19.13), no gene assigned.

Butanoate metabolism
- CO2 + H2O <=> H+ + Bicarbonate in the cytosol. HCO3 equilibration reaction (EC 4.2.1.1), encoded by WP_010701780.1 (can also be spontaneous).

Central Metabolism
- Myo-Inositol + NAD+ => H+ + NADH + 2-Inosose in the cytosol. Inositol 2-dehydrogenase (EC 1.1.1.18), encoded by WP_010701471.1.
- ATP + Phosphate + Pyruvate => AMP + H+ + Phosphoenolpyruvate + Diphosphate in the cytosol. Pyruvate,phosphate dikinase. (EC 2.7.9.1), encoded by WP_010700954.1.

Channel-type facilitator
- Potassium [cytosol] + H+ [extracellular space] => H+ [cytosol] + Potassium [extracellular space]. Potassium transport out via proton antiport, encoded by WP_010701805.1 or WP_010701807.1 or WP_010701808.1 or WP_010701809.1.

Carbohydrates and related molecules
- 2-Methylcitrate <=> Methylisocitrate in the cytosol. Methyl cis aconitase, no gene assigned.
- FAD + D-Sorbitol <=> FADH2 + L Sorbose in the cytosol. D sorbitol dehydrogenase (EC 1.1.99.21), no gene assigned.

Polyprenyl Metabolism
- 2-C-methyl-D-erythritol 2,4-cyclodiphosphate + H+ => 1-hydroxy-2-methyl-2-(E)-butenyl 4-diphosphate + H2O in the cytosol. 2C-methyl-D-erythritol 2,4 cyclodiphosphate dehydratase, encoded by WP_010701732.1.

Inositol phosphate metabolism
- D-Glucose 6-phosphate => 1D-myo-Inositol 1-phosphate in the cytosol. Myo Inositol 1 phosphate synthase (EC 5.5.1.4), no gene assigned.

NAD Metabolism
- ATP + Deamino-NAD+ + L-Glutamine + H2O => AMP + L-Glutamate + H+ + NAD+ + Diphosphate in the cytosol. Nicotinate-mononucleotide adenylyltransferase (EC 6.3.5.1), encoded by WP_010701123.1.

Biomass and maintenance functions
- ATP + H2O => ADP + H+ + Phosphate in the cytosol. Nucleoside-triphosphatase (ATP) (EC 3.6.4.9), encoded by WP_010700629.1 or WP_010701692.1.
- ATP + H2O => ADP + H+ + Phosphate in the cytosol. ATP maintenance requirement (EC 3.6.1.15, 3.6.1.3, 3.6.1.5), spontaneous (no gene).

Amino acids and related molecules
- N2-Acetyl-L-ornithine + L-Glutamate <=> N-Acetyl-L-glutamate + L Ornithine in the cytosol. Ornithine transacetylase (EC 2.3.1.35), encoded by WP_010700899.1.
- Carbamoyl phosphate + L Ornithine <=> L-Citrulline + H+ + Phosphate in the cytosol. Ornithine carbamoyltransferase (EC 2.1.3.3), no gene assigned.

Propanoate metabolism
- ATP + Bicarbonate + Propanoyl-CoA => ADP + H+ + (S)-Methylmalonyl-CoA + Phosphate in the cytosol. Propionyl-CoA carboxylase (EC 6.4.1.3), no gene assigned.

Respiration
- ATP + Diphosphate => ADP + Inorganic triphosphate in the cytosol. Polyphosphate kinase, encoded by WP_010701272.1.

Nucleotides and nucleic acids
- ATP + N2-Formyl-N1-(5-phospho-D-ribosyl)glycinamide + L-Glutamine + H2O => ADP + 2-(Formamido)-N1-(5-phospho-D-ribosyl)acetamidine + L-Glutamate + 2 H+ + Phosphate in the cytosol. Phosphoribosylformylglycinamidine synthase (EC 6.3.5.3), encoded by WP_010701262.1 and WP_010701263.1 and WP_010701264.1.

Histidine metabolism
- ATP + Alpha-D-Ribose 5-phosphate <=> AMP + H+ + 5-Phospho-alpha-D-ribose 1-diphosphate in the cytosol. Phosphoribosylpyrophosphate synthetase (EC 2.7.6.1), encoded by WP_010701447.1.

Pentose and glucuronate interconversions
- H+ [extracellular space] + Ribitol [extracellular space] => H+ [cytosol] + Ribitol [cytosol]. Ribitol transport in via proton symporter, no gene assigned.
- NAD+ + Ribitol <=> H+ + NADH + D-Ribulose in the cytosol. Ribitol dehydrogenase (EC 1.1.1.56), no gene assigned.

Sulfur metabolism
- 3 Menaquinol 8 [cytosol] + 2 H+ [periplasm] + Sulfite [periplasm] => 3 Menaquinone 8 [cytosol] + 3 H2O [periplasm] + Hydrogen sulfide [periplasm]. Sulfite reductase (menaquinol) periplasmic, no gene assigned.

Cofactor and Prosthetic Group Metabolism
- Hydrogen peroxide + Reduced thioredoxin => 2 H2O + Oxidized thioredoxin in the cytosol. Hydrogen peroxide reductase (thioredoxin) (EC 1.11.1.16), encoded by WP_010700599.1 and WP_010701234.1.

ATP-driven transport
- ATP [cytosol] + H2O [cytosol] + L-Threonine [extracellular space] => ADP [cytosol] + H+ [cytosol] + Phosphate [cytosol] + L-Threonine [cytosol]. L-threonine transport via ABC system, encoded by WP_010701176.1 and WP_010701177.1 and WP_010701178.1 and WP_010701179.1 and WP_010701180.1.

Pyrimidine metabolism
- ITP + Uridine => H+ + IDP + UMP in the cytosol. Uridine kinase (ITP:Uridine) (EC 2.7.1.48), no gene assigned.